Organism: Gossypium hirsutum
Source: MapMan bin assignment (PLAZA 5.0)

Genes assigned to this bin (4):
Gohir.A01G105600, Gohir.A05G179600, Gohir.D01G091900, Gohir.D05G182800

MapMan bin: Protein homeostasis > proteolysis > metallopeptidase activities > carboxypeptidase activities > M14-class carboxypeptidase
Identifier: 19.4.5.7.1
Parent bin: Protein homeostasis > proteolysis > metallopeptidase activities > carboxypeptidase activities
